5-phospho-alpha-D-ribose 1-diphosphate biosynthesis in Gloeocapsopsis dulcis AAB1 = 1H9

Class: Metabolic intermediate biosynthesis. Proteins placed by automatic annotation (unreviewed entries).

Sub-pathway: 5-phospho-alpha-D-ribose 1-diphosphate from D-ribose 5-phosphate (route I)
Step 1 of 1: ribose-phosphate diphosphokinase (EC 2.7.6.1). Genes: prs (BWI75_14325, A0A6N8FWN1)
  D-ribose 5-phosphate + ATP = 5-phospho-alpha-D-ribose 1-diphosphate + AMP + H(+) [RHEA:15609]
